# Cellular respiration > tricarboxylic acid cycle > isocitrate dehydrogenase heterodimer > catalytic component

Organism: Aegilops tauschii
Source: MapMan bin assignment (PLAZA 5.0)

Genes assigned to this bin (2):
- AET2Gv21232200
- AET6Gv20539100

Identifier: 2.3.3.1
Parent bin: Cellular respiration > tricarboxylic acid cycle > isocitrate dehydrogenase heterodimer
